Pentose phosphate pathway in Martinezella multihospitum

Class: Carbohydrate degradation. Proteins placed by automatic annotation (unreviewed entries).

Sub-pathway: D-ribose 5-phosphate from D-ribulose 5-phosphate (non-oxidative stage)
Step 1 of 1: ribose-5-phosphate isomerase (EC 5.3.1.6). Genes: rpiA (GA0061103_6269, A0A1C3WTR9)
  aldehydo-D-ribose 5-phosphate = D-ribulose 5-phosphate [RHEA:14657]

Sub-pathway: D-glyceraldehyde 3-phosphate and beta-D-fructose 6-phosphate from D-ribose 5-phosphate and D-xylulose 5-phosphate (non-oxidative stage)
Step 2 of 3: transaldolase (EC 2.2.1.2). Genes: tal (GA0061103_4221, A0A1C3VQK4)
  D-sedoheptulose 7-phosphate + D-glyceraldehyde 3-phosphate = D-erythrose 4-phosphate + beta-D-fructose 6-phosphate [RHEA:17053]

Sub-pathway: D-ribulose 5-phosphate from D-glucose 6-phosphate (oxidative stage)
Step 1 of 3: glucose-6-phosphate dehydrogenase (NADP(+)) (EC 1.1.1.49); glucose-6-phosphate dehydrogenase [NAD(P)(+)] (EC 1.1.1.363). Genes: zwf (GA0061103_2583, A0A1C3USS0), zwf (GA0061103_2936, A0A1C3UZR0)
  D-glucose 6-phosphate + NADP(+) = 6-phospho-D-glucono-1,5-lactone + NADPH + H(+) [RHEA:15841]
Step 2 of 3: 6-phosphogluconolactonase (EC 3.1.1.31). Genes: pgl (GA0061103_2582, A0A1C3USW5)
  6-phospho-D-glucono-1,5-lactone + H2O = 6-phospho-D-gluconate + H(+) [RHEA:12556]
Step 3 of 3: phosphogluconate dehydrogenase (NADP(+)-dependent, decarboxylating) (EC 1.1.1.44). Genes: GA0061103_6289 (A0A1C3WU13)
  6-phospho-D-gluconate + NADP(+) = D-ribulose 5-phosphate + CO2 + NADPH [RHEA:10116]

Not placed at a step:
Other members. Genes: GA0061103_5678 (A0A1C3WLE9)
